L-phenylalanine biosynthesis in Aureliella helgolandensis

Class: Amino-acid biosynthesis. Proteins placed by automatic annotation (unreviewed entries).

Sub-pathway: phenylpyruvate from prephenate
Step 1 of 1: prephenate dehydratase (EC 4.2.1.51). Genes: pheA (Q31a_49700, A0A518GDC4)
  prephenate + H(+) = 3-phenylpyruvate + CO2 + H2O [RHEA:21648]
